TRNA-queuosine biosynthesis in Pigmentiphaga humi

Class: tRNA modification. Proteins placed by automatic annotation (unreviewed entries).

Member: preQ1 synthase (EC 1.7.1.13). Genes: queF (PIGHUM_04388, A0A3P4B7K8)
  7-aminomethyl-7-carbaguanine + 2 NADP(+) = 7-cyano-7-carbaguanine + 2 NADPH + 3 H(+) [RHEA:13409]
Member: tRNA-guanosine(34) preQ1 transglycosylase (EC 2.4.2.29). Genes: tgt (PIGHUM_03949, A0A3P4B6D9)
  7-aminomethyl-7-carbaguanine + guanosine(34) in tRNA = 7-aminomethyl-7-carbaguanosine(34) in tRNA + guanine [RHEA:24104]
Member: S-adenosylmethionine:tRNA ribosyltransferase-isomerase (EC 2.4.99.17). Genes: queA (PIGHUM_03950, A0A3P4B8A5)
  7-aminomethyl-7-carbaguanosine(34) in tRNA + S-adenosyl-L-methionine = epoxyqueuosine(34) in tRNA + adenine + L-methionine + 2 H(+) [RHEA:32155]
Member: epoxyqueuosine reductase (EC 1.17.99.6). Genes: queH (PIGHUM_00255, A0A3P4AZF3), queG (PIGHUM_03340, A0A3P4B4N4)
  epoxyqueuosine(34) in tRNA + AH2 = queuosine(34) in tRNA + A + H2O [RHEA:32159]
